Organism: Halorientalis pallida. Proteins placed by automatic annotation (unreviewed entries).

Sub-pathway: L-valine from pyruvate
Step 1 of 4: acetolactate synthase (EC 2.2.1.6). Genes: ilvB (EAF64_09140, A0A498L2H6)
  2 pyruvate + H(+) = (2S)-2-acetolactate + CO2 [RHEA:25249]
Step 2 of 4: ketol-acid reductoisomerase (NADP(+)) (EC 1.1.1.86); ketol-acid reductoisomerase [NAD(P)(+)] (EC 1.1.1.383); ketol-acid reductoisomerase (NAD(+)) (EC 1.1.1.382). Genes: ilvC (EAF64_09130, A0A498L460)
  (2R)-2,3-dihydroxy-3-methylbutanoate + NADP(+) = (2S)-2-acetolactate + NADPH + H(+) [RHEA:22068]
  (2R,3R)-2,3-dihydroxy-3-methylpentanoate + NADP(+) = (S)-2-ethyl-2-hydroxy-3-oxobutanoate + NADPH + H(+) [RHEA:13493]
  (2R)-2,3-dihydroxy-3-methylbutanoate + NAD(+) = (2S)-2-acetolactate + NADH + H(+) [RHEA:30627]
Step 3 of 4: dihydroxy-acid dehydratase (EC 4.2.1.9). Genes: ilvD (EAF64_03775, A0A498L9C5)
  (2R,3R)-2,3-dihydroxy-3-methylpentanoate = (S)-3-methyl-2-oxopentanoate + H2O [RHEA:27694]
  (2R)-2,3-dihydroxy-3-methylbutanoate = 3-methyl-2-oxobutanoate + H2O [RHEA:24809]
Step 4 of 4: branched-chain-amino-acid transaminase (EC 2.6.1.42). Genes: ilvE (EAF64_08070, A0A498KXZ1)
  L-isoleucine + 2-oxoglutarate = (S)-3-methyl-2-oxopentanoate + L-glutamate [RHEA:24801]
  L-leucine + 2-oxoglutarate = 4-methyl-2-oxopentanoate + L-glutamate [RHEA:18321]
  L-valine + 2-oxoglutarate = 3-methyl-2-oxobutanoate + L-glutamate [RHEA:24813]

Not placed at a step:
Other members. Genes: ilvN (EAF64_09135, A0A498L032)

Pathway: L-valine biosynthesis (amino-acid biosynthesis) in Halorientalis pallida.
